Organism: Subsaximicrobium wynnwilliamsii. Proteins placed by automatic annotation (unreviewed entries).

Other members. Genes: efp (ESY86_10400, A0A5C6ZI71)

Pathway: polypeptide chain elongation (protein biosynthesis) in Subsaximicrobium wynnwilliamsii.
